# Rnpc3
Organism: Rattus norvegicus (translated from human by orthology)
Evidence: text mining, prediction, high-throughput screens or automatic expansion of pathway diagrams; not curated as such by hand
Identifier: Q4G055
Protein name: RNA-binding region-containing protein 3

Text-mined or predicted regulation:
Transcription factors without a cited paper, each regulates transcription of Rnpc3: Ets1 [PAZAR, DoRothEA confidence D]